Lipopolysaccharide biosynthesis in Formosimonas limnophila

Class: Bacterial outer membrane biogenesis. Proteins placed by automatic annotation (unreviewed entries).

Member: 3-deoxy-8-phosphooctulonate synthase (EC 2.5.1.55). Genes: kdsA (GCM10009007_02430, A0A8J3G051)
  D-arabinose 5-phosphate + phosphoenolpyruvate + H2O = 3-deoxy-alpha-D-manno-2-octulosonate-8-phosphate + phosphate [RHEA:14053]
